A KEGG organism pathway
Organism: Thermococcus kodakarensis (Prokaryotes > Archaea > Methanobacteriota > Thermococcus)
The steps and any description are KEGG's general ones. This genome's genes are matched to them by orthology.

Reaction sequence 1 (genes listed for only part of it):
Step 1: D-Glucose 1-phosphate => UDP-glucose. Reaction R00289. No gene is listed for this step.
Step 2: UDP-glucose => Amylose. UDP-glucose + Amylose <=> UDP + Amylose (R00292, EC 2.4.1.242). Catalysed by glycogen synthase: TK1768.
Step 3: From the substrate of step 1: D-Glucose 1-phosphate => ADP-glucose. Reaction R00948. No gene is listed for this step.
Step 4: ADP-glucose => Amylose. ADP-glucose + Amylose <=> ADP + Amylose (R02421, EC 2.4.1.242). Catalysed by glycogen synthase: TK1768.
Step 5: Amylose <=> Starch (R02110, EC 2.4.1.18). Catalysed by 1,4-alpha-glucan branching enzyme: TK1436.

Reaction sequence 2:
Step 1: Starch => D-Glucose 1-phosphate. Starch + Orthophosphate <=> Amylose + D-Glucose 1-phosphate (R02111, EC 2.4.1.1). Catalysed by glycogen phosphorylase: TK1406; 4-alpha-glucanotransferase: TK1809.
Step 2: D-Glucose 1-phosphate <=> D-Glucose 6-phosphate (R08639, EC 5.4.2.2). Catalysed by phosphomannomutase / phosphoglucomutase: TK1108.

Further reactions:
D-Glucose 6-phosphate <=> D-Fructose 6-phosphate (R00771, EC 5.3.1.9). Catalysed by glucose-6-phosphate isomerase, archaeal: TK1111.
Cellobiose => D-Glucose. Cellobiose + H2O <=> 2 D-Glucose (R00306, EC 3.2.1.21). Catalysed by beta-glucosidase: TK1827.
Cellodextrin => Cellobiose + D-Glucose. Cellodextrin + (n-2) H2O <=> (n-2) D-Glucose + Cellobiose (R02887, EC 3.2.1.21). Catalysed by beta-glucosidase: TK1827.
Starch <=> Dextrin + Maltose (R02112, EC 3.2.1.1, 3.2.1.133). Catalysed by alpha-amylase: TK1884; cyclomaltodextrinase / maltogenic alpha-amylase / neopullulanase: TK0977, TK1770.
Maltose => D-Glucose + Amylose. Amylose + n D-Glucose <=> n Maltose (R05196, EC 2.4.1.25). Catalysed by 4-alpha-glucanotransferase: TK1809.
Starch <=> Cyclomaltodextrin (R11260, EC 2.4.1.19). Catalysed by cyclomaltodextrin glucanotransferase: TK2172.
Cyclomaltodextrin => Maltodextrin. Cyclomaltodextrin + H2O <=> Maltodextrin (R03122, EC 3.2.1.54). Catalysed by cyclomaltodextrinase / maltogenic alpha-amylase / neopullulanase: TK0977, TK1770.
Maltodextrin => Maltose. Maltodextrin + H2O <=> Maltose (R11262, EC 3.2.1.1, 3.2.1.133). Catalysed by alpha-amylase: TK1884; cyclomaltodextrinase / maltogenic alpha-amylase / neopullulanase: TK0977, TK1770.
beta-D-Glucoside => D-Glucose. beta-D-Glucoside + H2O <=> D-Glucose + ROH (R03527, EC 3.2.1.21). Catalysed by beta-glucosidase: TK1827.

The pathway described above: Starch and sucrose metabolism - Thermococcus kodakarensis
KEGG pathway tko00500
Class: Metabolism > Carbohydrate metabolism
